Mismatch repair - Daphnia pulicaria
KEGG pathway dpz03430
Organism: Daphnia pulicaria (Eukaryotes > Animals > other Arthropods > Crustaceans)
Derived from the reference map by orthology, which does not show that the pathway is active here.
Class: Genetic Information Processing > Replication and repair

[Genes]
  mtSSB (124350984): single-stranded DNA-binding protein, mitochondrial-like [K03111]
  Pms2 (124327031): mismatch repair endonuclease PMS2-like [K10858]
  Mlh1 (124327047): DNA mismatch repair protein Mlh1-like [K08734]
  124312812: DNA mismatch repair protein Msh6-like [K08737]
  124343582: DNA mismatch repair protein Msh6-like [K08737]
  spel1 (124316143): DNA mismatch repair protein Msh2-like [K08735]
  124351084: DNA mismatch repair protein Msh3-like isoform X1 [K08736]
  124311769: DNA mismatch repair protein Mlh3-like isoform X1 [K08739]
  Gnf1 (124343589): replication factor C subunit 1-like [K10754]
  124341816: replication factor C subunit 4-like [K10755]
  RfC4 (124329158): replication factor C subunit 2-like [K10755]
  RfC38 (124336043): replication factor C subunit 3-like [K10756]
  RfC3 (124338896): replication factor C subunit 5-like [K10756]
  PCNA (124336559): proliferating cell nuclear antigen-like [K04802]
  tos (124344545): exonuclease 1-like isoform X1 [K10746; EC 3.1.-.-]
  RpA-70 (124329381): replication protein A 70 kDa DNA-binding subunit-like [K07466]
  124328846: replication protein A 32 kDa subunit-like [K10739]
  124349822: uncharacterized protein LOC124349822 [K10740]
  PolD1 (124325734): DNA polymerase delta catalytic subunit-like [K02327; EC 2.7.7.7]
  PolD2 (124342008): DNA polymerase delta subunit 2-like [K02328]
  124350652: DNA polymerase delta subunit 3-like [K03504]
  DNAlig1 (124329030): DNA ligase 1-like [K10747; EC 6.5.1.1, 6.5.1.6, 6.5.1.7]
